MapMan bin: Amino acid metabolism > degradation > branched-chain amino acid > leucine > methylglutaconyl-CoA hydratase
Species: Lonicera japonica
Database: MapMan bin assignment (PLAZA 5.0)
Identifier: 4.2.7.5.3
Parent bin: Amino acid metabolism > degradation > branched-chain amino acid > leucine

Genes assigned to this bin (1):
- Lj2C226T17
